Organism: Schrenkiella parvula
Source: MapMan bin assignment (PLAZA 5.0)

Genes assigned to this bin (5):
Sp3g01830 Sp6g27680 Sp4g15320 Sp1g03880 Sp6g04750

MapMan bin: Protein modification > phosphorylation > protein tyrosine phosphatase (PTP) superfamily > atypical PTP phosphatase (PFA-DSP)
Identifier: 18.4.24.4
Parent bin: Protein modification > phosphorylation > protein tyrosine phosphatase (PTP) superfamily
